Pyridoxine 5'-phosphate biosynthesis in Zobellia galactanivorans

Class: Cofactor biosynthesis. Proteins placed by automatic annotation (unreviewed entries).

Sub-pathway: pyridoxine 5'-phosphate from D-erythrose 4-phosphate
Step 3 of 5: phosphoserine transaminase (EC 2.6.1.52). Genes: serC (zobellia_4116, G0L2X2)
  4-(phosphooxy)-L-threonine + 2-oxoglutarate = (R)-3-hydroxy-2-oxo-4-phosphooxybutanoate + L-glutamate [RHEA:16573]
  O-phospho-L-serine + 2-oxoglutarate = 3-phosphooxypyruvate + L-glutamate [RHEA:14329]
Step 5 of 5: pyridoxine 5'-phosphate synthase (EC 2.6.99.2). Genes: pdxJ (zobellia_2453, G0L5Y6)
  3-amino-2-oxopropyl phosphate + 1-deoxy-D-xylulose 5-phosphate = pyridoxine 5'-phosphate + phosphate + 2 H2O + H(+) [RHEA:15265]
